7-cyano-7-deazaguanine biosynthesis in Pandoraea bronchicola

Class: Purine metabolism. Proteins placed by automatic annotation (unreviewed entries).

Member: 6-carboxytetrahydropterin synthase (EC 4.1.2.50). Genes: PBR20603_00462 (A0A5E5BN50), PBR20603_00636 (A0A5E5BNS2)
  7,8-dihydroneopterin 3'-triphosphate + H2O = 6-carboxy-5,6,7,8-tetrahydropterin + triphosphate + acetaldehyde + 2 H(+) [RHEA:27966]
Member: 7-carboxy-7-deazaguanine synthase (EC 4.3.99.3). Genes: queE (PBR20603_00637, A0A5E5BN34)
  6-carboxy-5,6,7,8-tetrahydropterin + H(+) = 7-carboxy-7-carbaguanine + NH4(+) [RHEA:27974]
Member: 7-cyano-7-deazaguanine synthase (EC 6.3.4.20). Genes: queC (PBR20603_00638, A0A5E5BN61)
  7-carboxy-7-carbaguanine + NH4(+) + 2 ATP = 7-cyano-7-carbaguanine + 2 AMP + 2 diphosphate + 2 H(+) [RHEA:27982]
